Organism: Pseudoteredinibacter isoporae. Proteins placed by automatic annotation (unreviewed entries).

Sub-pathway: isocitrate from oxaloacetate
Step 1 of 2: citrate synthase (unknown stereospecificity) (EC 2.3.3.16); citrate (Si)-synthase (EC 2.3.3.1). Genes: HNR48_003705 (A0A7X0JXB3)
  oxaloacetate + acetyl-CoA + H2O = citrate + CoA + H(+) [RHEA:16845]
Step 1 of 2: citrate synthase (unknown stereospecificity) (EC 2.3.3.16); citrate (Si)-synthase (EC 2.3.3.1); 2-methylcitrate synthase (EC 2.3.3.5). Genes: HNR48_001974 (A0A7X0MX51)
  oxaloacetate + acetyl-CoA + H2O = citrate + CoA + H(+) [RHEA:16845]
  propanoyl-CoA + oxaloacetate + H2O = (2S,3S)-2-methylcitrate + CoA + H(+) [RHEA:23780]
Step 2 of 2: aconitate hydratase (EC 4.2.1.3); 2-methylisocitrate dehydratase (EC 4.2.1.99). Genes: HNR48_003428 (A0A7X0MWX4)
  citrate = D-threo-isocitrate [RHEA:10336]
  (2S,3R)-3-hydroxybutane-1,2,3-tricarboxylate = 2-methyl-cis-aconitate + H2O [RHEA:17941]

Sub-pathway: succinate from succinyl-CoA (ligase route)
Step 1 of 1: succinate--CoA ligase (ADP-forming) (EC 6.2.1.5); succinate--CoA ligase (GDP-forming) (EC 6.2.1.4). Genes: sucD (HNR48_003696, A0A7X0JX34), sucC (HNR48_003697, A0A7X0MXM8)
  succinate + ATP + CoA = succinyl-CoA + ADP + phosphate [RHEA:17661]
  GTP + succinate + CoA = succinyl-CoA + GDP + phosphate [RHEA:22120]

Sub-pathway: fumarate from succinate (eukaryal route)
Step 1 of 1: succinate dehydrogenase (EC 1.3.5.1). Genes: HNR48_003702 (A0A7X0JW94)
  a quinone + succinate = fumarate + a quinol [RHEA:40523]

Sub-pathway: (S)-malate from fumarate
Step 1 of 1: fumarate hydratase (EC 4.2.1.2). Genes: fumC (HNR48_003925, A0A7X0JYI9)
  (S)-malate = fumarate + H2O [RHEA:12460]

Not placed at a step:
Other members. Genes: HNR48_003703 (A0A7X0JY49)

Pathway: tricarboxylic acid cycle (carbohydrate metabolism) in Pseudoteredinibacter isoporae.
